UDP-alpha-D-glucuronate biosynthesis in Mongoliitalea lutea

Class: Nucleotide-sugar biosynthesis. Proteins placed by automatic annotation (unreviewed entries).

Sub-pathway: UDP-alpha-D-glucuronate from UDP-alpha-D-glucose
Step 1 of 1: UDP-glucose 6-dehydrogenase (EC 1.1.1.22). Genes: ugd (GCM10008106_10330, A0A8J3CXM0)
  UDP-alpha-D-glucose + 2 NAD(+) + H2O = UDP-alpha-D-glucuronate + 2 NADH + 3 H(+) [RHEA:23596]
